MapMan bin: Solute transport > carrier-mediated transport > MFS superfamily > DHA-1 family > metal chelator transporter (TCR)
Species: Sorghum bicolor
Database: MapMan bin assignment (PLAZA 5.0)
Identifier: 24.2.2.2.2
Parent bin: Solute transport > carrier-mediated transport > MFS superfamily > DHA-1 family

Genes assigned to this bin (3):
- LOC8058540 (tetracycline resistance protein, class H)
- LOC8062849 (hippocampus abundant transcript 1 protein)
- LOC8076055 (hippocampus abundant transcript 1 protein)
